# Protein modification > glycosylation > N-linked glycosylation > oligosaccharyl transferase (OST) complex > component STT3

Organism: Saccharum spontaneum
Source: MapMan bin assignment (PLAZA 5.0)

Genes assigned to this bin (6):
Sspon.05G0000960-3D, Sspon.05G0000960-1P, Sspon.07G0022540-2D, Sspon.07G0022540-1B, Sspon.05G0000960-2B, Sspon.05G0000960-1A

Identifier: 18.1.1.5.7
Parent bin: Protein modification > glycosylation > N-linked glycosylation > oligosaccharyl transferase (OST) complex
